# Amino sugar and nucleotide sugar metabolism - Mycoplasmopsis fermentans M64
KEGG pathway mfm00520
Organism: Mycoplasmopsis fermentans M64 (Prokaryotes > Bacteria > Mycoplasmatota > Mycoplasmopsis)
Derived from the reference map by orthology, which does not show that the pathway is active here.
Class: Metabolism > Glycan biosynthesis and metabolism

[UDP-Glc biosynthesis, Glc => UDP-Glc (module M00549, complete in this genome)]
1) alpha-D-Glucose => alpha-D-Glucose 6-phosphate. ATP + alpha-D-Glucose <=> ADP + alpha-D-Glucose 6-phosphate (R01786, EC 2.7.1.2). Catalysed by glucokinase: glck (MfeM64YM_1012).
2) alpha-D-Glucose 6-phosphate <=> D-Glucose 1-phosphate. D-Glucose 1-phosphate <=> alpha-D-Glucose 6-phosphate (R00959, EC 5.4.2.2). Catalysed by phosphoglucomutase: manB-2 (MfeM64YM_0720).
3) D-Glucose 1-phosphate <=> UDP-glucose. UTP + D-Glucose 1-phosphate <=> Diphosphate + UDP-glucose (R00289, EC 2.7.7.9). Catalysed by UTP--glucose-1-phosphate uridylyltransferase: gtaB (MfeM64YM_0645).

[Further reactions]
- UDP-glucose <=> UDP-alpha-D-galactose (R00291, EC 5.1.3.2). Catalysed by UDP-glucose 4-epimerase: galE (MfeM64YM_0045).
- D-Glucosamine 6-phosphate => D-Fructose 6-phosphate. D-Glucosamine 6-phosphate + H2O <=> D-Fructose 6-phosphate + Ammonia (R00765, EC 3.5.99.6). Catalysed by glucosamine-6-phosphate deaminase: nagB-2 (MfeM64YM_0508), nagB-1 (MfeM64YM_0489).
- N-Acetyl-D-mannosamine 6-phosphate <=> N-Acetyl-D-glucosamine 6-phosphate. N-Acetyl-D-glucosamine 6-phosphate <=> N-Acetyl-D-mannosamine 6-phosphate (R02087, EC 5.1.3.9). Catalysed by N-acylglucosamine-6-phosphate 2-epimerase: nanE (MfeM64YM_0538).
- N-Acetyl-D-glucosamine 6-phosphate => D-Glucosamine 6-phosphate. N-Acetyl-D-glucosamine 6-phosphate + H2O <=> D-Glucosamine 6-phosphate + Acetate (R02059, EC 3.5.1.25). Catalysed by N-acetylglucosamine-6-phosphate deacetylase: nagA (MfeM64YM_0490).
- N-Acetyl-D-glucosamine => N-Acetyl-D-glucosamine 6-phosphate. Protein N(pi)-phospho-L-histidine + N-Acetyl-D-glucosamine <=> Protein histidine + N-Acetyl-D-glucosamine 6-phosphate (R05199, EC 2.7.1.193). Catalysed by N-acetylglucosamine PTS system EIICBA or EIICB component: nagE (MfeM64YM_0893).
- alpha-D-Glucose 6-phosphate <=> beta-D-Fructose 6-phosphate (R02740, EC 5.3.1.9). Catalysed by glucose-6-phosphate isomerase: pgi-1 (MfeM64YM_0419), pgi-2 (MfeM64YM_0420).
- alpha-D-Glucose 6-phosphate <=> D-Fructose 6-phosphate (R13199, EC 5.3.1.9). Catalysed by glucose-6-phosphate isomerase: pgi-1, pgi-2.
- D-Glucose => alpha-D-Glucose 6-phosphate. Protein N(pi)-phospho-L-histidine + D-Glucose <=> Protein histidine + alpha-D-Glucose 6-phosphate (R02738, EC 2.7.1.199). Catalysed by glucose PTS system EIICB or EIICBA component: ptsG-4 (MfeM64YM_0539); glucose PTS system EIICBA or EIICB component: ptsG-1 (MfeM64YM_0040).

[Modules complete in this genome]
- UDP-Glc biosynthesis, Glc => UDP-Glc (M00549)
